Phospholipid biosynthesis in Anaerotruncus colihominis VE303-02

Genome GCF_023008305.1 (Clostridia); 5 of 8 orthologous groups present.

- PlsC, 1-acyl-sn-glycerol-3-phosphate acyltransferase (COG0204; EC 2.3.1.51): K5I23_RS17040 (WP_006875809.1, 190 aa)
  a 1-acyl-sn-glycero-3-phosphate + an acyl-CoA = a 1,2-diacyl-sn-glycero-3-phosphate + CoA
- CdsA, CDP-diglyceride synthetase (COG0575; EC 2.7.7.41): K5I23_RS15740 (WP_162609133.1, 278 aa)
  a 1,2-diacyl-sn-glycero-3-phosphate + CTP + H(+) = a CDP-1,2-diacyl-sn-glycerol + diphosphate
- Cls, Phosphatidylserine/phosphatidylglycerophosphate/cardiolipin synthase (COG1502; EC 2.7.8.8): K5I23_RS04165 (WP_040342201.1, 517 aa)
  a CDP-1,2-diacyl-sn-glycerol + L-serine = a 1,2-diacyl-sn-glycero-3-phospho-L-serine + CMP + H(+)
- PgsA, Phosphatidylglycerophosphate synthase (COG0558; EC 2.7.8.5): K5I23_RS03820 (WP_024730954.1, 200 aa), K5I23_RS15975 (WP_006875193.1, 182 aa)
  a CDP-1,2-diacyl-sn-glycerol + sn-glycerol 3-phosphate = a 1,2-diacyl-sn-glycero-3-phospho-(1'-sn-glycero-3'-phosphate) + CMP + H(+)
- PgpB, Membrane-associated phospholipid phosphatase (COG0671; EC 3.1.3.27): K5I23_RS05980 (WP_034553805.1, 170 aa)
  a 1,2-diacyl-sn-glycero-3-phospho-(1'-sn-glycero-3'-phosphate) + H2O = a 1,2-diacyl-sn-glycero-3-phospho-(1'-sn-glycerol) + phosphate
Not found in this genome: PlsB (COG2937), Psd (COG0688), PgpA (COG1267)
